# DNA damage response > homologous recombination repair (HR) > Smc5-Smc6 complex > NSE5-NSE6 subcomplex

Organism: Erigeron canadensis
Source: MapMan bin assignment (PLAZA 5.0)

DNA damage response > homologous recombination repair (HR) > Smc5-Smc6 complex > NSE5-NSE6 subcomplex > component NSE5 (1):
- ECA233G2185

DNA damage response > homologous recombination repair (HR) > Smc5-Smc6 complex > NSE5-NSE6 subcomplex > component NSE6/SNI1 (1):
- ECA234G2393

Identifier: 14.3.6.3
Parent bin: DNA damage response > homologous recombination repair (HR) > Smc5-Smc6 complex
Child terms with annotated genes: DNA damage response > homologous recombination repair (HR) > Smc5-Smc6 complex > NSE5-NSE6 subcomplex > component NSE5 (1); DNA damage response > homologous recombination repair (HR) > Smc5-Smc6 complex > NSE5-NSE6 subcomplex > component NSE6/SNI1 (1)
